Malonyl-CoA biosynthesis in Streptomyces genisteinicus

Class: Lipid metabolism. Proteins placed by automatic annotation (unreviewed entries).

Sub-pathway: malonyl-CoA from acetyl-CoA
Step 1 of 1: acetyl-CoA carboxytransferase (EC 2.1.3.15). Genes: IAG43_09640 (A0A7H0HRK8)
  N(6)-carboxybiotinyl-L-lysyl-[protein] + acetyl-CoA = N(6)-biotinyl-L-lysyl-[protein] + malonyl-CoA [RHEA:54728]
